A KEGG organism pathway
Organism: Rickettsia conorii (Prokaryotes > Bacteria > Alphaproteobacteria > Rickettsia)
Genes are placed on KEGG's reference pathway by orthology. The organism may not use every step.

[Reactions]
  5'-Methylthioadenosine => S-Methyl-5-thio-D-ribose 1-phosphate. 5'-Methylthioadenosine + Orthophosphate <=> Adenine + S-Methyl-5-thio-D-ribose 1-phosphate (R01402, EC 2.4.2.28). Catalysed by purine-nucleoside/S-methyl-5'-thioadenosine phosphorylase / adenosine deaminase: RC0672.
  L-Aspartate => 4-Phospho-L-aspartate. ATP + L-Aspartate <=> ADP + 4-Phospho-L-aspartate (R00480, EC 2.7.2.4). Catalysed by aspartate kinase: lysC (RC1164).
  4-Phospho-L-aspartate => L-Aspartate 4-semialdehyde. L-Aspartate 4-semialdehyde + Orthophosphate + NADP+ <=> 4-Phospho-L-aspartate + NADPH + H+ (R02291, EC 1.2.1.11). Catalysed by aspartate-semialdehyde dehydrogenase: asd (RC0430).
  2-Oxobutanoate <=> (S)-2-Aminobutanoate. (S)-2-Aminobutanoate + 2-Oxoglutarate <=> 2-Oxobutanoate + L-Glutamate (R10991, EC 2.6.1.42). Catalysed by branched-chain amino acid aminotransferase: ilvE (RC0594).
  3-Sulfino-L-alanine => 3-Sulfinylpyruvate. 3-Sulfino-L-alanine + 2-Oxoglutarate <=> 3-Sulfinylpyruvate + L-Glutamate (R02619, EC 2.6.1.1). Catalysed by aspartate aminotransferase: aatA (RC0120).
  L-Cysteine <=> Mercaptopyruvate. L-Cysteine + 2-Oxoglutarate <=> Mercaptopyruvate + Glutamate (R00896, EC 2.6.1.1). Catalysed by aspartate aminotransferase: aatA.
  L-Cysteate <=> 3-Sulfopyruvate. L-Cysteate + 2-Oxoglutarate <=> 3-Sulfopyruvate + L-Glutamate (R02433, EC 2.6.1.1). Catalysed by aspartate aminotransferase: aatA.
  (2R)-3-Sulfolactate <=> 3-Sulfopyruvate. (2R)-3-Sulfolactate + NAD+ <=> 3-Sulfopyruvate + NADH + H+ (R07136, EC 1.1.1.37). Catalysed by malate dehydrogenase: mdh (RC0520).

The pathway described above: Cysteine and methionine metabolism - Rickettsia conorii
KEGG pathway rco00270
Class: Metabolism > Amino acid metabolism
